One subsystem of AGORA2 Pediococcus acidilactici ERR2221169, a genome-scale metabolic model of Pediococcus acidilactici ERR2221169, version 2.01: 29 reactions and 35 genes.
Reactions are grouped by the subsystem they have in other AGORA2 strains.

1. 6-phospho-beta-glucosidase, EC 3.2.1.86
   H2O + Salicin 6-phosphate => 2-(Hydroxymethyl)phenol + D-Glucose 6-phosphate  (cytoplasm)
   Genes: ERR2221169.contigs.RAST.CDS.1007 or ERR2221169.contigs.RAST.CDS.1613 or ERR2221169.contigs.RAST.CDS.248 or ERR2221169.contigs.RAST.CDS.682 or ERR2221169.contigs.RAST.CDS.850

2. alpha-D-Glucose 6-phosphate ketol-isomerase, EC 5.3.1.9
   D-Glucose 6-phosphate <=> beta-D-glucose 6-phosphate  (cytoplasm)
   Genes: ERR2221169.contigs.RAST.CDS.455

3. beta-D-Glucose 6-phosphate ketol-isomerase, EC 5.3.1.9
   beta-D-glucose 6-phosphate <=> D-Fructose 6-phosphate  (cytoplasm)
   Genes: ERR2221169.contigs.RAST.CDS.455

4. Phosphofructokinase, EC 2.7.1.11
   ATP + D-Fructose 6-phosphate => ADP + D-Fructose 1,6-bisphosphate + H+  (cytoplasm)
   Genes: ERR2221169.contigs.RAST.CDS.1579

5. Fructose-Bisphosphate Aldolase, EC 4.1.2.13
   D-Fructose 1,6-bisphosphate <=> Dihydroxyacetone phosphate + Glyceraldehyde 3-phosphate  (cytoplasm)
   Genes: ERR2221169.contigs.RAST.CDS.457 or ERR2221169.contigs.RAST.CDS.1232

6. Triose-Phosphate Isomerase, EC 5.3.1.1
   Dihydroxyacetone phosphate <=> Glyceraldehyde 3-phosphate  (cytoplasm)
   Genes: ERR2221169.contigs.RAST.CDS.1336

7. Glyceraldehyde-3-Phosphate Dehydrogenase, EC 1.2.1.12, 1.2.1.59
   Glyceraldehyde 3-phosphate + NAD+ + phosphate <=> 3-Phospho-D-glyceroyl phosphate + H+ + NADH  (cytoplasm)
   Genes: ERR2221169.contigs.RAST.CDS.1338

8. Acylphosphatase, EC 3.6.1.7
   3-Phospho-D-glyceroyl phosphate + H2O => 3-Phospho-D-glycerate + H+ + phosphate  (cytoplasm)
   Genes: ERR2221169.contigs.RAST.CDS.804

9. Phosphoglycerate Kinase, EC 2.7.2.3
   3-Phospho-D-glycerate + ATP <=> 3-Phospho-D-glyceroyl phosphate + ADP  (cytoplasm)
   Genes: ERR2221169.contigs.RAST.CDS.1337

10. Phosphoglycerate Mutase, EC 5.4.2.1, 5.4.2.11, 5.4.2.12
   D-Glycerate 2-phosphate <=> 3-Phospho-D-glycerate  (cytoplasm)
   Genes: ERR2221169.contigs.RAST.CDS.73 or ERR2221169.contigs.RAST.CDS.1078

11. Fructose-Bisphosphatase, EC 3.1.3.11
   D-Fructose 1,6-bisphosphate + H2O => D-Fructose 6-phosphate + phosphate  (cytoplasm)
   Genes: ERR2221169.contigs.RAST.CDS.143

12. Glucose-6-Phosphate Isomerase, EC 5.3.1.9
   D-Glucose 6-phosphate <=> D-Fructose 6-phosphate  (cytoplasm)
   Genes: ERR2221169.contigs.RAST.CDS.455

13. Phosphoglucomutase, EC 5.4.2.2, 5.4.2.5, 5.4.2.8
   D-Glucose 1-phosphate <=> D-Glucose 6-phosphate  (cytoplasm)

14. Salicin 6 phosphate glucohydrolase, EC 3.2.1.86
   H2O + Salicin 6-phosphate => 2-(Hydroxymethyl)phenol + beta-D-glucose 6-phosphate  (cytoplasm)
   Genes: ERR2221169.contigs.RAST.CDS.1007 or ERR2221169.contigs.RAST.CDS.1613 or ERR2221169.contigs.RAST.CDS.682 or ERR2221169.contigs.RAST.CDS.248 or ERR2221169.contigs.RAST.CDS.850

15. Arbutin 6-phosphate glucohydrolase, EC 3.2.1.86
   Arbutin 6-phosphate + H2O => D-Glucose 6-phosphate + Hydroquinone  (cytoplasm)
   Genes: ERR2221169.contigs.RAST.CDS.1007 or ERR2221169.contigs.RAST.CDS.248 or ERR2221169.contigs.RAST.CDS.1613 or ERR2221169.contigs.RAST.CDS.682 or ERR2221169.contigs.RAST.CDS.850

16. Arbutin 6-phosphate glucohydrolase, EC 3.2.1.86
   Arbutin 6-phosphate + H2O => beta-D-glucose 6-phosphate + Hydroquinone  (cytoplasm)
   Genes: ERR2221169.contigs.RAST.CDS.850 or ERR2221169.contigs.RAST.CDS.1007 or ERR2221169.contigs.RAST.CDS.682 or ERR2221169.contigs.RAST.CDS.1613 or ERR2221169.contigs.RAST.CDS.248

17. alcohol dehydrogenase (ethanol), EC 1.1.1.1, 1.1.1.71
   Ethanol + NAD+ <=> Acetaldehyde + H+ + NADH  (cytoplasm)
   Genes: ERR2221169.contigs.RAST.CDS.49 or ERR2221169.contigs.RAST.CDS.707 or ERR2221169.contigs.RAST.CDS.1280 or ERR2221169.contigs.RAST.CDS.48

18. 6-phospho-beta-glucosidase, EC 3.2.1.86
   6-Phospho-beta-D-glucosyl-(1,4)-D-glucose + H2O => D-Glucose 6-phosphate + D-glucose  (cytoplasm)
   Genes: ERR2221169.contigs.RAST.CDS.850 or ERR2221169.contigs.RAST.CDS.1007 or ERR2221169.contigs.RAST.CDS.682 or ERR2221169.contigs.RAST.CDS.1613 or ERR2221169.contigs.RAST.CDS.248

19. aldose 1-epimerase (glucose), reversible, EC 5.1.3.3
   beta D-glucose <=> D-glucose  (cytoplasm)
   Genes: ERR2221169.contigs.RAST.CDS.689 or ERR2221169.contigs.RAST.CDS.738 or ERR2221169.contigs.RAST.CDS.1029

20. Hexokinase (D-Glucose:ATP), EC 2.7.1.1, 2.7.1.2
   ATP + D-glucose => ADP + D-Glucose 6-phosphate + H+  (cytoplasm)
   Genes: ERR2221169.contigs.RAST.CDS.819

21. Enolase, EC 4.2.1.11
   D-Glycerate 2-phosphate <=> H2O + Phosphoenolpyruvate  (cytoplasm)
   Genes: ERR2221169.contigs.RAST.CDS.1076 or ERR2221169.contigs.RAST.CDS.1335 or ERR2221169.contigs.RAST.CDS.1077

22. Pyruvate Kinase, EC 2.7.1.40
   ADP + H+ + Phosphoenolpyruvate => ATP + Pyruvate  (cytoplasm)
   Genes: ERR2221169.contigs.RAST.CDS.1580

23. L-Lactate Dehydrogenase, EC 1.1.1.27
   L-lactate + NAD+ <=> H+ + NADH + Pyruvate  (cytoplasm)
   Genes: ERR2221169.contigs.RAST.CDS.195 or ERR2221169.contigs.RAST.CDS.13

24. phosphoenolpyruvate synthase, EC 2.7.9.2
   ATP + H2O + Pyruvate => AMP + 2 H+ + Phosphoenolpyruvate + phosphate  (cytoplasm)
   Genes: ERR2221169.contigs.RAST.CDS.364

25. fructose-1-phosphate kinase, EC 2.7.1.56
   ATP + D-Fructose 1-phosphate => ADP + D-Fructose 1,6-bisphosphate + H+  (cytoplasm)
   Genes: (ERR2221169.contigs.RAST.CDS.141 or ERR2221169.contigs.RAST.CDS.1481) and unknown gene

26. ATPD-glucose 6-phosphotransferase, EC 2.7.1.1
   ATP + beta D-glucose => ADP + beta-D-glucose 6-phosphate + H+  (cytoplasm)
   Genes: ERR2221169.contigs.RAST.CDS.819

27. pyruvate dehydrogenase (dihydrolipoamide) reversible, EC 2.3.1.12
   S-Acetyldihydrolipoamide + CoA <=> Acetyl-CoA + dihydrolipoamide  (cytoplasm)
   Genes: ERR2221169.contigs.RAST.CDS.1012

28. pyruvate dehydrogenase (dihydrolipoamide dehydrogenase), EC 1.8.1.4
   dihydrolipoamide + NAD+ => H+ + lipoamide + NADH  (cytoplasm)
   Genes: ERR2221169.contigs.RAST.CDS.1013

29. Phosphofructokinase, EC 2.7.1.11
   ATP + D-Tagatose 6-phosphate => ADP + H+ + D-Tagatose 1,6-biphosphate  (cytoplasm)
   Genes: ((ERR2221169.contigs.RAST.CDS.1481 or ERR2221169.contigs.RAST.CDS.141) and unknown gene) or ERR2221169.contigs.RAST.CDS.1579

Genes: ERR2221169.contigs.RAST.CDS.1007, ERR2221169.contigs.RAST.CDS.1613, ERR2221169.contigs.RAST.CDS.248, ERR2221169.contigs.RAST.CDS.682, ERR2221169.contigs.RAST.CDS.850, ERR2221169.contigs.RAST.CDS.804, ERR2221169.contigs.RAST.CDS.49, ERR2221169.contigs.RAST.CDS.707, ERR2221169.contigs.RAST.CDS.1280, ERR2221169.contigs.RAST.CDS.48, ERR2221169.contigs.RAST.CDS.1076, ERR2221169.contigs.RAST.CDS.1335, ERR2221169.contigs.RAST.CDS.1077, ERR2221169.contigs.RAST.CDS.457, ERR2221169.contigs.RAST.CDS.1232, ERR2221169.contigs.RAST.CDS.143, ERR2221169.contigs.RAST.CDS.141, ERR2221169.contigs.RAST.CDS.1481, ERR2221169.contigs.RAST.CDS.455, ERR2221169.contigs.RAST.CDS.689, ERR2221169.contigs.RAST.CDS.738, ERR2221169.contigs.RAST.CDS.1029, ERR2221169.contigs.RAST.CDS.1338, ERR2221169.contigs.RAST.CDS.819, ERR2221169.contigs.RAST.CDS.195, ERR2221169.contigs.RAST.CDS.13, ERR2221169.contigs.RAST.CDS.1012, ERR2221169.contigs.RAST.CDS.1013, ERR2221169.contigs.RAST.CDS.1579, ERR2221169.contigs.RAST.CDS.1337, ERR2221169.contigs.RAST.CDS.73, ERR2221169.contigs.RAST.CDS.1078, ERR2221169.contigs.RAST.CDS.364, ERR2221169.contigs.RAST.CDS.1580, ERR2221169.contigs.RAST.CDS.1336

Subsystem: Glycolysis/gluconeogenesis